A pathway in Bos taurus.

How the pathway is wired:
- (MAML1, CREBBP, KAT2A, MAML3, KAT2B) -> (RBPJL, RBPJ)
- (RBPJL, RBPJ) is linked to INPP5K [nucleus]
- (DVL3, DVL2, DVL1) -| (NOTCH3, NOTCH2, NOTCH4, NOTCH1)
- (NOTCH3, NOTCH2, NOTCH4, NOTCH1) -> (DTX3, DTX2, DTX3L, DTX1, DTX4)
- (NOTCH3, NOTCH2, NOTCH4, NOTCH1) -> NICD [nucleus]
- (NOTCH3, NOTCH2, NOTCH4, NOTCH1) -> [MAPK signaling pathway] (dashed line)
- NICD [nucleus] -> DNA [nucleus]
- DNA [nucleus] -> (HES5, HES1)
- DNA [nucleus] -> PTCRA [nucleus]
- (NUMB, NUMBL) -| (NOTCH3, NOTCH2, NOTCH4, NOTCH1)
- (DLL3, DLL1, DLL4) -> (NOTCH3, NOTCH2, NOTCH4, NOTCH1) (promoted by (LFNG, RFNG, MFNG))
- (PSEN2, APH1B, TNF, APH1A, NCSTN, PSEN1) -> (NOTCH3, NOTCH2, NOTCH4, NOTCH1)
- (JAG2, JAG1) -| (NOTCH3, NOTCH2, NOTCH4, NOTCH1)
- ADAM17 -> (NOTCH3, NOTCH2, NOTCH4, NOTCH1)

Also drawn, without a connecting line: (HDAC1, NCOR2, KCNJ5, CTBP1, CTBP2, HDAC2)

Members (46): MAML1, PSEN2, APH1B, RBPJL, DVL3, DTX3, DLL3, JAG2, HDAC1, JAG1, DTX2, NUMB, LFNG, NCOR2, TNF, PTCRA, DVL2, CREBBP, DTX3L, KAT2A, APH1A, NOTCH3, DTX1, ADAM17, NOTCH2, DLL1, RBPJ, DVL1, DLL4, NUMBL, RFNG, NCSTN, NOTCH4, NOTCH1, KCNJ5, CTBP1, INPP5K, MFNG, HES5, HES1, DTX4, PSEN1, MAML3, CTBP2, KAT2B, HDAC2

Pathway name: Notch signaling
Organism: Bos taurus. WikiPathways WP268.
This pathway was inferred from Homo sapiens pathway WP268.gpml (WP268_r137130) with a 93.0% conversion rate.
Classified as: Notch signaling pathway

The Notch signaling pathway is an evolutionarily conserved, intercellular signaling mechanism essential for proper embryonic development in all metazoan organisms in the Animal kingdom. The Notch proteins (Notch1-Notch4 in vertebrates) are single-pass receptors that are activated by the Delta (or Delta-like) and Jagged/Serrate families of membrane-bound ligands. They are transported to the plasma membrane as cleaved, but otherwise intact polypeptides. Interaction with ligand leads to two additional proteolytic cleavages that liberate the Notch intracellular domain (NICD) from the plasma membrane. The NICD translocates to the nucleus, where it forms a complex with the DNA binding protein CSL, displacing a histone deacetylase (HDAc)-co-repressor (CoR) complex from CSL. Components of an activation complex, such as MAML1 and histone acetyltransferases (HATs), are recruited to the NICD-CSL complex, leading to the transcriptional activation of Notch target genes.

Proteins on this pathway have targeted assays available via the CPTAC Assay Portal.

Linked pathways: MAPK signaling pathway
Diagram labels: Notch Intracellular Domain; g-secretase complex; co-repressor complex
Notes on components:
- RBPJ: aka RBP-Jkappa aka CBF1. Serves as a co-factor for the processed notch receptor after translocation to the nucleus to activate down-stream notch transcription. PMID: 15187023. In the nucleus, NIC (processed notch) regulates transcription through association with the DNA-binding protein RBP-J (also known as CBF1, KBF2, or CSL). The primary gene targets of RBP-J include members of the hairy and enhancer of split (HES) and hairy related transcription factor (HRT) families of basic-helix-loop-helix transcriptional repressors. In the absence of NIC, RBP-J actively represses transcription by way of recruitment of a corepressor complex.8 Nuclear translocation of NIC leads to dissociation of repressor proteins from RBP-J and formation of a coactivator complex.9-13. PMID: 15194757. RBP-J is a downstream target of the Notch pathway, a conserved signal transduction pathway that is important in development and cell fate determination (43). The intracellular domain (ICD) of activated Notch is released from the membrane through proteolytic cleavage and is translocated to the nucleus, where it is directed to target promoters through interaction with RBP-J (47, 68). RBP-J is a repressor in the ground state; its interaction with Notch ICD relieves this repression and turns on target genes. Interestingly, KSHV is not the only virus that has parasitized this pathway. Several viral transcription factors, e.g., EBNA2 and EBNA3 of Epstein-Barr virus and the 13S isoform of adenovirus E1A, are known to bind and activate target genes via RBP-J interactions (1, 22, 25, 26, 29). In all cases, the viral proteins target the same (central repressive) domain of RBP-J that is targeted by Notch, although KSHV RTA is capable of interactions with an additional region of RBP-J in vitro (33). RBP-J can bind RTA and recruit it to its cognate recognition site; when this happens, the activation function of RTA can relieve RBP-J-mediated repression and upregulate expression of the targeted gene. EMSA studies reveal that both sites A and C can bind to RBP-J; sequence inspection reveals that site A is a novel functional variant of known RBP-J recognition sites.  
References:
- Weinmaster G (1997) The ins and outs of notch signaling. Mol Cell Neurosci. PMID 9245493